# D-Amino acid metabolism - Citrobacter sedlakii
KEGG pathway csed00470
Organism: Citrobacter sedlakii (Prokaryotes > Bacteria > Enterobacteria > Citrobacter)
Genes are placed on KEGG's reference pathway by orthology. The organism may not use every step.
Class: Metabolism > Metabolism of other amino acids

## Reactions
L-Arginine <=> D-Arginine (R00567, EC 5.1.1.10). Catalysed by amino-acid racemase: JY391_04280.
L-Alanine <=> D-Alanine (R00401, EC 5.1.1.1). Catalysed by alanine racemase: dadX (JY391_12850), alr (JY391_20775).
D-Alanine => D-Alanyl-D-alanine. ATP + 2 D-Alanine <=> ADP + Orthophosphate + D-Alanyl-D-alanine (R01150, EC 6.3.2.4). Catalysed by D-alanine-D-alanine ligase: ddlA (JY391_16795), JY391_17870.
L-Glutamine <=> D-Glutamine (R00579, EC 5.1.1.10). Catalysed by amino-acid racemase: JY391_04280.
D-Glutamine => D-Glutamate. D-Glutamine + H2O <=> D-Glutamate + Ammonia (R01579, EC 3.5.1.2). Catalysed by glutaminase: glsB (JY391_11325), glsA (JY391_14770).
D-Glutamate => UDP-N-acetylmuramoyl-L-alanyl-D-glutamate. ATP + UDP-N-acetylmuramoyl-L-alanine + D-Glutamate <=> ADP + Orthophosphate + UDP-N-acetylmuramoyl-L-alanyl-D-glutamate (R02783, EC 6.3.2.9). Catalysed by UDP-N-acetylmuramoylalanine--D-glutamate ligase: murD (JY391_17890).
N-Acetyl-D-glutamate <=> N-Acetyl-L-glutamate (R13097, EC 5.1.1.25). Catalysed by L-Ala-D/L-Glu epimerase / N-acetyl-D-glutamate racemase: ycjG (JY391_10605).
L-Glutamate <=> D-Glutamate (R00260, EC 5.1.1.3). Catalysed by glutamate racemase: murI (JY391_21240).
L-Serine <=> D-Serine (R00589, EC 5.1.1.10). Catalysed by amino-acid racemase: JY391_04280.
D-Serine <=> Pyruvate. D-Serine <=> Pyruvate + Ammonia (R00221, EC 4.3.1.18). Catalysed by D-serine dehydratase: dsdA (JY391_00115).
L-Ornithine <=> D-Ornithine (R00672, EC 5.1.1.10). Catalysed by amino-acid racemase: JY391_04280.
D-Phenylalanine => Phenylpyruvate. D-Phenylalanine + H2O + Quinone <=> Phenylpyruvate + Ammonia + Hydroquinone (R01374, EC 1.4.5.1). Catalysed by D-amino-acid dehydrogenase: JY391_12855.
L-Cysteine <=> D-Cysteine (R00903, EC 5.1.1.10). Catalysed by amino-acid racemase: JY391_04280.
D-Cysteine => Pyruvate. D-Cysteine + H2O <=> Hydrogen sulfide + Ammonia + Pyruvate (R01874, EC 4.4.1.15). Catalysed by D-cysteine desulfhydrase: dcyD (JY391_09170).
LL-2,6-Diaminoheptanedioate <=> meso-2,6-Diaminoheptanedioate (R02735, EC 5.1.1.7). Catalysed by diaminopimelate epimerase: dapF (JY391_22010).
meso-2,6-Diaminoheptanedioate => L-Lysine. meso-2,6-Diaminoheptanedioate <=> L-Lysine + CO2 (R00451, EC 4.1.1.20). Catalysed by diaminopimelate decarboxylase: lysA (JY391_04290).
L-Lysine <=> D-Lysine (R00460, EC 5.1.1.10). Catalysed by amino-acid racemase: JY391_04280.
